UDP-N-acetyl-alpha-D-glucosamine biosynthesis in Streptomyces cyaneochromogenes

Class: Nucleotide-sugar biosynthesis. Proteins placed by automatic annotation (unreviewed entries).

Sub-pathway: UDP-N-acetyl-alpha-D-glucosamine from N-acetyl-alpha-D-glucosamine 1-phosphate
Step 1 of 1: UDP-N-acetylglucosamine diphosphorylase (EC 2.7.7.23); glucosamine-1-phosphate N-acetyltransferase (EC 2.3.1.157). Genes: glmU (EJ357_18850, A0A3Q9ETC6)
  N-acetyl-alpha-D-glucosamine 1-phosphate + UTP + H(+) = UDP-N-acetyl-alpha-D-glucosamine + diphosphate [RHEA:13509]
  alpha-D-glucosamine 1-phosphate + acetyl-CoA = N-acetyl-alpha-D-glucosamine 1-phosphate + CoA + H(+) [RHEA:13725]
